Organism: Aquilegia oxysepala
Source: MapMan bin assignment (PLAZA 5.0)

Component (1):
Aqoxy7G02672

Component (1):
Aqoxy5G03672

Component (1):
Aqoxy6G00260

Component (1):
Aqoxy5G00437

Component (1):
Aqoxy5G03439

Component (2):
Aqoxy5G00263, Aqoxy7G03170

Component (1):
Aqoxy6G01880

MapMan bin: Protein homeostasis > ubiquitin-proteasome system > 26S proteasome > 20S core particle > beta-type components
Identifier: 19.2.5.1.2
Parent bin: Protein homeostasis > ubiquitin-proteasome system > 26S proteasome > 20S core particle
Child terms with annotated genes: Protein homeostasis > ubiquitin-proteasome system > 26S proteasome > 20S core particle > beta-type components > component beta type-1 (1); Protein homeostasis > ubiquitin-proteasome system > 26S proteasome > 20S core particle > beta-type components > component beta type-2 (1); Protein homeostasis > ubiquitin-proteasome system > 26S proteasome > 20S core particle > beta-type components > component beta type-3 (1); Protein homeostasis > ubiquitin-proteasome system > 26S proteasome > 20S core particle > beta-type components > component beta type-4 (1); Protein homeostasis > ubiquitin-proteasome system > 26S proteasome > 20S core particle > beta-type components > component beta type-5 (1); Protein homeostasis > ubiquitin-proteasome system > 26S proteasome > 20S core particle > beta-type components > component beta type-6 (2); Protein homeostasis > ubiquitin-proteasome system > 26S proteasome > 20S core particle > beta-type components > component beta type-7 (1)
